One subsystem of 16bestgem Fistulifera solaris, a genome-scale metabolic model of Fistulifera solaris: 4 reactions and 8 genes.

- ATP + H2O + starch -> a 6-phosphogluco-amylopectin + AMP + phosphate in the cytosol. RXN-12203, encoded by (FisN_13Hh194 and FisN_13Lh194) or (FisN_3Hh195 and FisN_3Lh195) or (FisN_15Lh021 and FisN_15Hh021).
- an exposed unphosphorylated, unbranched malto-oligosaccharide tail on amylopectin + H2O -> amylopectin + maltose in the cytosol. RXN-12278, encoded by FisN_9Hh236 and FisN_9Lh236.
- an exposed unphosphorylated, unbranched malto-oligosaccharide tail on amylopectin + H2O -> maltose + an exposed unphosphorylated, (α-1,6)-branched malto-oligosaccharide tail on amylopectin in the cytosol. RXN-12279, encoded by FisN_9Hh236 and FisN_9Lh236.
- a linear malto-oligosaccharide + H2O -> a linear malto-oligosaccharide + maltose in the cytosol. RXN-12384, encoded by FisN_9Hh236 and FisN_9Lh236.

Subsystem: starch degradation II